Beta-alanine biosynthesis in Ictidomys tridecemlineatus

Class: Amino-acid biosynthesis. Proteins placed by automatic annotation (unreviewed entries).

Member: dihydropyrimidine dehydrogenase (NADP(+)) (EC 1.3.1.2). Genes: Dpyd (I3MBM4)
  5,6-dihydrothymine + NADP(+) = thymine + NADPH + H(+) [RHEA:58284]
  5,6-dihydrouracil + NADP(+) = uracil + NADPH + H(+) [RHEA:18093]
